Cysteine Metabolism in Lactobacillus oryzae JCM 18671 SG293
Subsystem of EMBL GEMs Lactobacillus oryzae JCM 18671 SG293, a genome-scale metabolic model of Lactobacillus oryzae JCM 18671 SG293. It holds 5 reactions and 5 genes.
The model file names no subsystems; reactions are grouped by the subsystem or pathway that their identifiers have in BiGG, VMH, KEGG or MetaCyc, so a group may be only a fragment of its pathway.

1. Alanyl aminopeptidase (cys-gly), EC 3.4.13.18
   Cys-Gly + H2O => L-Cysteine + Glycine  (cytosol)
   Genes: WP_034527809.1 or WP_034528696.1

2. Sulfate adenyltransferase, EC 2.7.7.4
   ATP + GTP + H2O + Sulfate => Adenosine 5'-phosphosulfate + GDP + Phosphate + Diphosphate  (cytosol)
   Genes: WP_034526292.1

3. Adenylyl-sulfate kinase, EC 2.7.1.25
   Adenosine 5'-phosphosulfate + ATP => ADP + H+ + 3'-Phosphoadenylyl sulfate  (cytosol)
   Genes: WP_034527456.1

4. Phosphoadenylyl-sulfate reductase (thioredoxin), EC 1.8.4.8
   3'-Phosphoadenylyl sulfate + Reduced thioredoxin => 2 H+ + Adenosine 3',5'-bisphosphate + Sulfite + Oxidized thioredoxin  (cytosol)
   Genes: WP_034528039.1

5. 3',5'-bisphosphate nucleotidase, EC 3.1.3.7
   H2O + Adenosine 3',5'-bisphosphate => AMP + Phosphate  (cytosol)